NAD(+) biosynthesis in Salibacter halophilus

Class: Cofactor biosynthesis. Proteins placed by automatic annotation (unreviewed entries).

Sub-pathway: nicotinate D-ribonucleotide from nicotinate
Step 1 of 1: nicotinate phosphoribosyltransferase (EC 6.3.4.21). Genes: F3059_08480 (A0A6N6M447)
  5-phospho-alpha-D-ribose 1-diphosphate + nicotinate + ATP + H2O = nicotinate beta-D-ribonucleotide + ADP + phosphate + diphosphate [RHEA:36163]

Sub-pathway: quinolinate from L-kynurenine
Step 1 of 3: kynurenine 3-monooxygenase (EC 1.14.13.9). Genes: kmo (F3059_12405, A0A6N6M3P2)
  L-kynurenine + NADPH + O2 + H(+) = 3-hydroxy-L-kynurenine + NADP(+) + H2O [RHEA:20545]
Step 2 of 3: kynureninase (EC 3.7.1.3). Genes: kynU (F3059_12400, A0A6N6M4A4)
  3-hydroxy-L-kynurenine + H2O = 3-hydroxyanthranilate + L-alanine + H(+) [RHEA:25143]
  L-kynurenine + H2O = anthranilate + L-alanine + H(+) [RHEA:16813]
Step 3 of 3: 3-hydroxyanthranilate 3,4-dioxygenase (EC 1.13.11.6). Genes: nbaC (F3059_08175, A0A6N6M6H2)
  3-hydroxyanthranilate + O2 = (2Z,4Z)-2-amino-3-carboxymuconate 6-semialdehyde [RHEA:17953]

Sub-pathway: nicotinate D-ribonucleotide from quinolinate
Step 1 of 1: nicotinate-nucleotide diphosphorylase (carboxylating) (EC 2.4.2.19). Genes: nadC (F3059_12045, A0A6N6M589)
  nicotinate beta-D-ribonucleotide + CO2 + diphosphate = quinolinate + 5-phospho-alpha-D-ribose 1-diphosphate + 2 H(+) [RHEA:12733]

Sub-pathway: deamido-NAD(+) from nicotinate D-ribonucleotide
Step 1 of 1: nicotinate-nucleotide adenylyltransferase (EC 2.7.7.18). Genes: nadD (F3059_09350, A0A6N6M5X6)
  nicotinate beta-D-ribonucleotide + ATP + H(+) = deamido-NAD(+) + diphosphate [RHEA:22860]

Sub-pathway: NAD(+) from deamido-NAD(+) (ammonia route)
Step 1 of 1: NAD(+) synthase (EC 6.3.1.5). Genes: nadE (F3059_11835, A0A6N6M1Z6)
  deamido-NAD(+) + NH4(+) + ATP = AMP + diphosphate + NAD(+) + H(+) [RHEA:21188]
